Organism: Microbacterium testaceum. Proteins placed by automatic annotation (unreviewed entries).

Sub-pathway: chorismate from D-erythrose 4-phosphate and phosphoenolpyruvate
Step 1 of 7: 3-deoxy-7-phosphoheptulonate synthase (EC 2.5.1.54). Genes: DC432_02550 (A0A2T7WWV7), MTE01_07370 (A0A4Y3QI09)
  D-erythrose 4-phosphate + phosphoenolpyruvate + H2O = 7-phospho-2-dehydro-3-deoxy-D-arabino-heptonate + phosphate [RHEA:14717]
Step 2 of 7: 3-dehydroquinate synthase (EC 4.2.3.4). Genes: aroB (DC432_11625, A0A2T7WE43), aroB (MTE01_16000, A0A4Y3QKE7)
  7-phospho-2-dehydro-3-deoxy-D-arabino-heptonate = 3-dehydroquinate + phosphate [RHEA:21968]
Step 3 of 7: 3-dehydroquinate dehydratase (EC 4.2.1.10). Genes: aroQ (DC432_11615, A0A2T7WCC9), aroQ (MTE01_16060, A0A4Y3QKS0)
  3-dehydroquinate = 3-dehydroshikimate + H2O [RHEA:21096]
Step 5 of 7: shikimate kinase (EC 2.7.1.71). Genes: aroK (DC432_11630, A0A2T7WCD5), aroK (MTE01_15990, A0A4Y3QK53)
  shikimate + ATP = 3-phosphoshikimate + ADP + H(+) [RHEA:13121]
Step 6 of 7: 3-phosphoshikimate 1-carboxyvinyltransferase (EC 2.5.1.19). Genes: aroA (DC432_00725, A0A2T7WZ14), aroA (MTE01_03920, A0A4Y3QHI1)
  3-phosphoshikimate + phosphoenolpyruvate = 5-O-(1-carboxyvinyl)-3-phosphoshikimate + phosphate [RHEA:21256]
Step 7 of 7: chorismate synthase (EC 4.2.3.5). Genes: aroC (DC432_11640, A0A2T7WEZ2), aroC (MTE01_15980, A0A4Y3QLU8)
  5-O-(1-carboxyvinyl)-3-phosphoshikimate = chorismate + phosphate [RHEA:21020]

Pathway: chorismate biosynthesis (metabolic intermediate biosynthesis) in Microbacterium testaceum.
